Organism: Corynebacterium glaucum. Proteins placed by automatic annotation (unreviewed entries).

Sub-pathway: AMP from IMP
Step 1 of 2: adenylosuccinate synthase (EC 6.3.4.4). Genes: purA (CGLAU_11050, A0A1Q2HZ90)
  IMP + L-aspartate + GTP = N(6)-(1,2-dicarboxyethyl)-AMP + GDP + phosphate + 2 H(+) [RHEA:15753]
Step 2 of 2: adenylosuccinate lyase (EC 4.3.2.2). Genes: purB (CGLAU_10555, A0A1Q2HYX4)
  (2S)-2-[5-amino-1-(5-phospho-beta-D-ribosyl)imidazole-4-carboxamido]succinate = 5-amino-1-(5-phospho-beta-D-ribosyl)imidazole-4-carboxamide + fumarate [RHEA:23920]
  N(6)-(1,2-dicarboxyethyl)-AMP = fumarate + AMP [RHEA:16853]

Pathway: AMP biosynthesis via de novo pathway (purine metabolism) in Corynebacterium glaucum.
